# Cell cycle organisation > mitosis and meiosis > chromatin condensation > condensin I/II complex > component CAP-C/SMC4

Organism: Lonicera japonica
Source: MapMan bin assignment (PLAZA 5.0)

Genes assigned to this bin (1):
- Lj7C393G0

Identifier: 13.3.1.1.1
Parent bin: Cell cycle organisation > mitosis and meiosis > chromatin condensation > condensin I/II complex
